# Purine metabolism - Phaeobacter piscinae
KEGG pathway ppic00230
Organism: Phaeobacter piscinae (Prokaryotes > Bacteria > Alphaproteobacteria > Phaeobacter)
Projected from a reference pathway through KEGG orthologs, so not all of it need apply to this organism.
Class: Metabolism > Nucleotide metabolism

## De novo purine biosynthesis, PRPP + glutamine => IMP (module M00048, complete in this genome)
1. 5-Phospho-alpha-D-ribose 1-diphosphate + L-Glutamine => 5-Phosphoribosylamine. 5-Phosphoribosylamine + Diphosphate + L-Glutamate <=> L-Glutamine + 5-Phospho-alpha-D-ribose 1-diphosphate + H2O (R01072, EC 2.4.2.14). Catalysed by amidophosphoribosyltransferase: PhaeoP14_00999.
2. 5-Phosphoribosylamine => 5'-Phosphoribosylglycinamide. ATP + 5-Phosphoribosylamine + Glycine <=> ADP + Orthophosphate + 5'-Phosphoribosylglycinamide (R04144, EC 6.3.4.13). Catalysed by phosphoribosylamine---glycine ligase: purD (PhaeoP14_02147).
3. 5'-Phosphoribosylglycinamide => 5'-Phosphoribosyl-N-formylglycinamide. 10-Formyltetrahydrofolate + 5'-Phosphoribosylglycinamide <=> Tetrahydrofolate + 5'-Phosphoribosyl-N-formylglycinamide (R04325, EC 2.1.2.2). Catalysed by phosphoribosylglycinamide formyltransferase 1: purN (PhaeoP14_01247).
4. 5'-Phosphoribosyl-N-formylglycinamide => 2-(Formamido)-N1-(5'-phosphoribosyl)acetamidine. ATP + 5'-Phosphoribosyl-N-formylglycinamide + L-Glutamine + H2O <=> ADP + Orthophosphate + 2-(Formamido)-N1-(5'-phosphoribosyl)acetamidine + L-Glutamate (R04463, EC 6.3.5.3). Catalysed by phosphoribosylformylglycinamidine synthase subunit PurS: purS (PhaeoP14_01262); phosphoribosylformylglycinamidine synthase subunit PurQ / glutaminase: purQ (PhaeoP14_01263); phosphoribosylformylglycinamidine synthase subunit PurL: purL (PhaeoP14_01611).
5. 2-(Formamido)-N1-(5'-phosphoribosyl)acetamidine => Aminoimidazole ribotide. ATP + 2-(Formamido)-N1-(5'-phosphoribosyl)acetamidine <=> ADP + Orthophosphate + Aminoimidazole ribotide (R04208, EC 6.3.3.1). Catalysed by phosphoribosylformylglycinamidine cyclo-ligase: purM (PhaeoP14_01246).
6. Aminoimidazole ribotide => 5-Carboxyamino-1-(5-phospho-D-ribosyl)imidazole. ATP + Aminoimidazole ribotide + HCO3- <=> ADP + Orthophosphate + 5-Carboxyamino-1-(5-phospho-D-ribosyl)imidazole (R07404, EC 6.3.4.18). Catalysed by 5-(carboxyamino)imidazole ribonucleotide synthase: purK (PhaeoP14_02273).
7. 5-Carboxyamino-1-(5-phospho-D-ribosyl)imidazole <=> 1-(5-Phospho-D-ribosyl)-5-amino-4-imidazolecarboxylate (R07405, EC 5.4.99.18). Catalysed by 5-(carboxyamino)imidazole ribonucleotide mutase: purE (PhaeoP14_02272).
8. 1-(5-Phospho-D-ribosyl)-5-amino-4-imidazolecarboxylate <=> 1-(5'-Phosphoribosyl)-5-amino-4-(N-succinocarboxamide)-imidazole. ATP + 1-(5-Phospho-D-ribosyl)-5-amino-4-imidazolecarboxylate + L-Aspartate <=> ADP + Orthophosphate + 1-(5'-Phosphoribosyl)-5-amino-4-(N-succinocarboxamide)-imidazole (R04591, EC 6.3.2.6). Catalysed by phosphoribosylaminoimidazole-succinocarboxamide synthase: purC (PhaeoP14_01261).
9. 1-(5'-Phosphoribosyl)-5-amino-4-(N-succinocarboxamide)-imidazole <=> 1-(5'-Phosphoribosyl)-5-amino-4-imidazolecarboxamide. 1-(5'-Phosphoribosyl)-5-amino-4-(N-succinocarboxamide)-imidazole <=> Fumarate + 1-(5'-Phosphoribosyl)-5-amino-4-imidazolecarboxamide (R04559, EC 4.3.2.2). Catalysed by adenylosuccinate lyase: purB (PhaeoP14_01727).
10. 1-(5'-Phosphoribosyl)-5-amino-4-imidazolecarboxamide => 1-(5'-Phosphoribosyl)-5-formamido-4-imidazolecarboxamide. 10-Formyltetrahydrofolate + 1-(5'-Phosphoribosyl)-5-amino-4-imidazolecarboxamide <=> Tetrahydrofolate + 1-(5'-Phosphoribosyl)-5-formamido-4-imidazolecarboxamide (R04560, EC 2.1.2.3). Catalysed by phosphoribosylaminoimidazolecarboxamide formyltransferase / IMP cyclohydrolase: purH (PhaeoP14_03085).
11. 1-(5'-Phosphoribosyl)-5-formamido-4-imidazolecarboxamide <=> IMP. IMP + H2O <=> 1-(5'-Phosphoribosyl)-5-formamido-4-imidazolecarboxamide (R01127, EC 3.5.4.10). Catalysed by phosphoribosylaminoimidazolecarboxamide formyltransferase / IMP cyclohydrolase: purH.

## Adenine ribonucleotide degradation, AMP => Urate (module M00958, complete in this genome)
1. AMP => IMP. Reaction R00181. No gene is listed for this step.
2. IMP => Inosine. IMP + H2O <=> Inosine + Orthophosphate (R01126, EC 3.1.3.5). Catalysed by 5'/3'-nucleotidase: surE (PhaeoP14_00995); 5'-nucleotidase / UDP-sugar diphosphatase: PhaeoP14_01136.
3. From the substrate of step 1: AMP => Adenosine. AMP + H2O <=> Adenosine + Orthophosphate (R00183, EC 3.1.3.5). Catalysed by 5'/3'-nucleotidase: surE; 5'-nucleotidase / UDP-sugar diphosphatase: PhaeoP14_01136.
4. Adenosine => Inosine. Adenosine + H2O <=> Inosine + Ammonia (R01560, EC 3.5.4.4). Catalysed by purine-nucleoside/S-methyl-5'-thioadenosine phosphorylase / adenosine deaminase: PhaeoP14_02260.
5. Inosine <=> Hypoxanthine. Inosine + Orthophosphate <=> Hypoxanthine + alpha-D-Ribose 1-phosphate (R01863, EC 2.4.2.1). Catalysed by purine-nucleoside phosphorylase: deoD (PhaeoP14_00300); purine-nucleoside/S-methyl-5'-thioadenosine phosphorylase / adenosine deaminase: PhaeoP14_02260.
6. Hypoxanthine => Xanthine. Hypoxanthine + NAD+ + H2O <=> Xanthine + NADH + H+ (R01768, EC 1.17.1.4). Catalysed by xanthine dehydrogenase small subunit: xdhA (PhaeoP14_02572); xanthine dehydrogenase large subunit: xdhB (PhaeoP14_02573).
7. Xanthine => Urate. Xanthine + NAD+ + H2O <=> Urate + NADH + H+ (R02103, EC 1.17.1.4). Catalysed by xanthine dehydrogenase small subunit: xdhA; xanthine dehydrogenase large subunit: xdhB.

## Guanine ribonucleotide biosynthesis, IMP => GDP,GTP (module M00050, complete in this genome)
1. IMP => Xanthosine 5'-phosphate. IMP + NAD+ + H2O <=> Xanthosine 5'-phosphate + NADH + H+ (R01130, EC 1.1.1.205). Catalysed by IMP dehydrogenase: guaB (PhaeoP14_01426).
2. Xanthosine 5'-phosphate => GMP. ATP + Xanthosine 5'-phosphate + Ammonia <=> AMP + Diphosphate + GMP (R01230, EC 6.3.5.2). Catalysed by GMP synthase (glutamine-hydrolysing): guaA (PhaeoP14_01367). Alternatively: ATP + Xanthosine 5'-phosphate + L-Glutamine + H2O <=> AMP + Diphosphate + GMP + L-Glutamate (R01231, EC 6.3.5.2). Catalysed by GMP synthase (glutamine-hydrolysing): guaA.
3. GMP <=> GDP. ATP + GMP <=> ADP + GDP (R00332, EC 2.7.4.8). Catalysed by guanylate kinase: gmk (PhaeoP14_01487).
4. GDP <=> GTP. ATP + GDP <=> ADP + GTP (R00330, EC 2.7.4.6). Catalysed by nucleoside-diphosphate kinase: ndk (PhaeoP14_01785).

## Adenine ribonucleotide biosynthesis, IMP => ADP,ATP (module M00049, complete in this genome)
1. IMP => N6-(1,2-Dicarboxyethyl)-AMP. GTP + IMP + L-Aspartate <=> GDP + Orthophosphate + N6-(1,2-Dicarboxyethyl)-AMP (R01135, EC 6.3.4.4). Catalysed by adenylosuccinate synthase: purA (PhaeoP14_02168).
2. N6-(1,2-Dicarboxyethyl)-AMP => AMP. N6-(1,2-Dicarboxyethyl)-AMP <=> Fumarate + AMP (R01083, EC 4.3.2.2). Catalysed by adenylosuccinate lyase: purB.
3. AMP <=> ADP. ATP + AMP <=> 2 ADP (R00127, EC 2.7.4.3). Catalysed by adenylate kinase: adk2 (PhaeoP14_01213), adk1 (PhaeoP14_02873).
4. ADP <=> ATP. ATP + NDP <=> ADP + Nucleoside triphosphate (R00331, EC 2.7.4.6). Catalysed by nucleoside-diphosphate kinase: ndk.

## Guanine ribonucleotide degradation, GMP => Urate (module M00959, complete in this genome)
1. GMP => Guanosine. GMP + H2O <=> Guanosine + Orthophosphate (R01227, EC 3.1.3.5). Catalysed by 5'/3'-nucleotidase: surE; 5'-nucleotidase / UDP-sugar diphosphatase: PhaeoP14_01136.
2. Guanosine <=> Guanine. Guanosine + Orthophosphate <=> Guanine + alpha-D-Ribose 1-phosphate (R02147, EC 2.4.2.1). Catalysed by purine-nucleoside phosphorylase: deoD; purine-nucleoside/S-methyl-5'-thioadenosine phosphorylase / adenosine deaminase: PhaeoP14_02260.
3. Guanine => Xanthine. Guanine + H2O <=> Xanthine + Ammonia (R01676, EC 3.5.4.3). Catalysed by guanine deaminase: guaD (PhaeoP14_01997).
4. Xanthine => Urate. Reaction R02103 (xdhA, xdhB), as in step 7 of module M00958.

## Deoxyribonucleotide biosynthesis, ADP/GDP/CDP/UDP => dATP/dGTP/dCTP/dUTP (module M00053, partly present)
1. ADP => dADP. dADP + Thioredoxin disulfide + H2O <=> Thioredoxin + ADP (R02017, EC 1.17.4.1). Catalysed by ribonucleoside-diphosphate reductase alpha chain: PhaeoP14_00614, nrdJ (PhaeoP14_01576).
2. dADP <=> dATP. ATP + dADP <=> ADP + dATP (R01137, EC 2.7.4.6). Catalysed by nucleoside-diphosphate kinase: ndk.
3. New starting compound: GDP => dGDP. dGDP + Thioredoxin disulfide + H2O <=> GDP + Thioredoxin (R02019, EC 1.17.4.1). Catalysed by ribonucleoside-diphosphate reductase alpha chain: PhaeoP14_00614, nrdJ.
4. dGDP <=> dGTP. ATP + dGDP <=> ADP + dGTP (R01857, EC 2.7.4.6). Catalysed by nucleoside-diphosphate kinase: ndk.
5. New starting compound: CDP => dCDP. dCDP + Thioredoxin disulfide + H2O <=> Thioredoxin + CDP (R02024, EC 1.17.4.1). Catalysed by ribonucleoside-diphosphate reductase alpha chain: PhaeoP14_00614, nrdJ.
6. dCDP => dCTP. ATP + dCDP <=> ADP + dCTP (R02326, EC 2.7.4.6). Catalysed by nucleoside-diphosphate kinase: ndk.
7. New starting compound: UDP => dUDP. dUDP + Thioredoxin disulfide + H2O <=> Thioredoxin + UDP (R02018, EC 1.17.4.1). Catalysed by ribonucleoside-diphosphate reductase alpha chain: PhaeoP14_00614, nrdJ.
8. dUDP => dUTP. ATP + dUDP <=> ADP + dUTP (R02331, EC 2.7.4.6). Catalysed by nucleoside-diphosphate kinase: ndk.

## Further reactions
  5-Hydroxyisourate => 5-Hydroxy-2-oxo-4-ureido-2,5-dihydro-1H-imidazole-5-carboxylate. 5-Hydroxyisourate + H2O <=> 5-Hydroxy-2-oxo-4-ureido-2,5-dihydro-1H-imidazole-5-carboxylate (R06601, EC 3.5.2.17). Catalysed by 5-hydroxyisourate hydrolase: PhaeoP14_00469.
  (S)-Allantoin <=> Allantoate. (S)-Allantoin + H2O <=> Allantoate (R02425, EC 3.5.2.5). Catalysed by allantoinase: PhaeoP14_00470.
  D-Ribose 5-phosphate => 5-Phospho-alpha-D-ribose 1-diphosphate. ATP + D-Ribose 5-phosphate <=> AMP + 5-Phospho-alpha-D-ribose 1-diphosphate (R01049, EC 2.7.6.1). Catalysed by ribose-phosphate pyrophosphokinase: prs (PhaeoP14_02291).
  1-(5'-Phosphoribosyl)-5-amino-4-imidazolecarboxamide <=> 5-Amino-4-imidazolecarboxyamide. 1-(5'-Phosphoribosyl)-5-amino-4-imidazolecarboxamide + Diphosphate <=> 5-Amino-4-imidazolecarboxyamide + 5-Phospho-alpha-D-ribose 1-diphosphate (R04378, EC 2.4.2.7). Catalysed by adenine phosphoribosyltransferase: apt (PhaeoP14_00559).
  AMP => Adenine. AMP + H2O <=> Adenine + D-Ribose 5-phosphate (R00182, EC 3.2.2.4). Catalysed by AMP nucleosidase: amn (PhaeoP14_03232).
  Adenine => Hypoxanthine. Adenine + H2O <=> Hypoxanthine + Ammonia (R01244, EC 3.5.4.2). Catalysed by adenine deaminase: ade (PhaeoP14_03231).
  Hypoxanthine => IMP. IMP + Diphosphate <=> Hypoxanthine + 5-Phospho-alpha-D-ribose 1-diphosphate (R01132, EC 2.4.2.8). Catalysed by hypoxanthine phosphoribosyltransferase: hpt (PhaeoP14_01375).
  Adenine <=> Deoxyadenosine. Deoxyadenosine + Orthophosphate <=> Adenine + 2-Deoxy-D-ribose 1-phosphate (R02557, EC 2.4.2.1). Catalysed by purine-nucleoside phosphorylase: deoD.
  dAMP <=> dADP. ATP + dAMP <=> ADP + dADP (R01547, EC 2.7.4.3). Catalysed by adenylate kinase: adk2, adk1.
  dAMP <=> Deoxyadenosine. dAMP + H2O <=> Deoxyadenosine + Orthophosphate (R02088, EC 3.1.3.5, 3.1.3.89). Catalysed by 5'/3'-nucleotidase: surE; 5'-nucleotidase: PhaeoP14_03349; 5'-nucleotidase / UDP-sugar diphosphatase: PhaeoP14_01136.
  Deoxyinosine <=> Hypoxanthine. Deoxyinosine + Orthophosphate <=> Hypoxanthine + 2-Deoxy-D-ribose 1-phosphate (R02748, EC 2.4.2.1). Catalysed by purine-nucleoside phosphorylase: deoD.
  AMP <=> Adenine. AMP + Diphosphate <=> Adenine + 5-Phospho-alpha-D-ribose 1-diphosphate (R00190, EC 2.4.2.7). Catalysed by adenine phosphoribosyltransferase: apt.
  Adenosine <=> Adenine. Adenosine + Orthophosphate <=> Adenine + alpha-D-Ribose 1-phosphate (R01561, EC 2.4.2.1). Catalysed by purine-nucleoside phosphorylase: deoD; purine-nucleoside/S-methyl-5'-thioadenosine phosphorylase / adenosine deaminase: PhaeoP14_02260.
  Xanthine => Xanthosine 5'-phosphate. Xanthosine 5'-phosphate + Diphosphate <=> Xanthine + 5-Phospho-alpha-D-ribose 1-diphosphate (R02142, EC 2.4.2.22, 2.4.2.8). Catalysed by hypoxanthine phosphoribosyltransferase: hpt; xanthine phosphoribosyltransferase: gpt (PhaeoP14_01583).
  Xanthosine 5'-phosphate => Xanthosine. Xanthosine 5'-phosphate + H2O <=> Xanthosine + Orthophosphate (R02719, EC 3.1.3.5). Catalysed by 5'/3'-nucleotidase: surE; 5'-nucleotidase / UDP-sugar diphosphatase: PhaeoP14_01136.
  Xanthosine <=> Xanthine. Xanthosine + Orthophosphate <=> Xanthine + alpha-D-Ribose 1-phosphate (R02297, EC 2.4.2.1). Catalysed by purine-nucleoside phosphorylase: deoD.
  (S)-Ureidoglycine => (S)-Ureidoglycolate. (S)-Ureidoglycine + H2O <=> (S)-Ureidoglycolate + Ammonia (R05554, EC 3.5.3.26). Catalysed by (S)-ureidoglycine aminohydrolase: PhaeoP14_00475.
  (S)-Ureidoglycolate <=> Urea + Glyoxylate. (S)-Ureidoglycolate <=> Glyoxylate + Urea (R00776, EC 4.3.2.3). Catalysed by ureidoglycolate lyase: allA (PhaeoP14_00471).
  Urea => HCO3- + Ammonia. Urea + 2 H2O <=> HCO3- + 2 Ammonia (R13420, EC 3.5.1.5). Catalysed by urease subunit alpha: ureC (PhaeoP14_03174); urease subunit beta: ureB (PhaeoP14_03173); urease subunit gamma: ureA (PhaeoP14_03171).
  ATP => AMP. ATP + H2O <=> AMP + Diphosphate (R00087, EC 3.6.1.9). Catalysed by nucleoside triphosphate diphosphatase: mazG (PhaeoP14_01805).
  ATP => 3',5'-Cyclic AMP. ATP <=> 3',5'-Cyclic AMP + Diphosphate (R00089, EC 4.6.1.1). Catalysed by adenylate cyclase: PhaeoP14_01564, PhaeoP14_03007, PhaeoP14_03072, PhaeoP14_03154, PhaeoP14_03160, PhaeoP14_03711.
  Guanine => GMP. GMP + Diphosphate <=> Guanine + 5-Phospho-alpha-D-ribose 1-diphosphate (R01229, EC 2.4.2.22, 2.4.2.8). Catalysed by hypoxanthine phosphoribosyltransferase: hpt; xanthine phosphoribosyltransferase: gpt.
  dGTP => dGMP. dGTP + H2O <=> dGMP + Diphosphate (R01855, EC 3.6.1.-). Catalysed by XTP/dITP diphosphohydrolase: rdgB (PhaeoP14_03313).
  dGMP <=> Deoxyguanosine. dGMP + H2O <=> Deoxyguanosine + Orthophosphate (R01968, EC 3.1.3.5, 3.1.3.89). Catalysed by 5'/3'-nucleotidase: surE; 5'-nucleotidase: PhaeoP14_03349; 5'-nucleotidase / UDP-sugar diphosphatase: PhaeoP14_01136.
  dGMP <=> dGDP. ATP + dGMP <=> ADP + dGDP (R02090, EC 2.7.4.8). Catalysed by guanylate kinase: gmk.
  N6-Succino-2-amino-2'-deoxyadenylate => dZMP. N6-Succino-2-amino-2'-deoxyadenylate <=> dZMP + Fumarate (R12851, EC 4.3.2.2). Catalysed by adenylosuccinate lyase: purB.
  dZMP => dZDP. dZMP + ATP <=> dZDP + ADP (R12852, EC 2.7.4.8). Catalysed by guanylate kinase: gmk.
  dZDP => dZTP. dZDP + ATP <=> dZTP + ADP (R12853, EC 2.7.4.6). Catalysed by nucleoside-diphosphate kinase: ndk.
  Deoxyguanosine <=> Guanine. Deoxyguanosine + Orthophosphate <=> Guanine + 2-Deoxy-D-ribose 1-phosphate (R01969, EC 2.4.2.1). Catalysed by purine-nucleoside phosphorylase: deoD.
  dGTP => Deoxyguanosine. dGTP + H2O <=> Deoxyguanosine + Triphosphate (R01856, EC 3.1.5.1). Catalysed by dGTPase: PhaeoP14_01029, PhaeoP14_03688.
  GTP => GMP. GTP + H2O <=> GMP + Diphosphate (R00426, EC 3.6.1.9). Catalysed by nucleoside triphosphate diphosphatase: mazG.
  GTP => Guanosine 3'-diphosphate 5'-triphosphate. ATP + GTP <=> AMP + Guanosine 3'-diphosphate 5'-triphosphate (R00429, EC 2.7.6.5). Catalysed by GTP diphosphokinase / guanosine-3',5'-bis(diphosphate) 3'-diphosphatase: spoT (PhaeoP14_02952).
  Guanosine 3'-diphosphate 5'-triphosphate <=> Guanosine 3',5'-bis(diphosphate). Guanosine 3'-diphosphate 5'-triphosphate + H2O <=> Guanosine 3',5'-bis(diphosphate) + Orthophosphate (R03409, EC 3.6.1.11, 3.6.1.40). Catalysed by exopolyphosphatase / guanosine-5'-triphosphate,3'-diphosphate pyrophosphatase: PhaeoP14_01509, PhaeoP14_01956.
  Guanosine 3',5'-bis(diphosphate) <=> GDP. Guanosine 3',5'-bis(diphosphate) + H2O <=> GDP + Diphosphate (R00336, EC 3.1.7.2). Catalysed by GTP diphosphokinase / guanosine-3',5'-bis(diphosphate) 3'-diphosphatase: spoT.
  GTP => 3',5'-Cyclic GMP. GTP <=> 3',5'-Cyclic GMP + Diphosphate (R00434, EC 4.6.1.1). Catalysed by adenylate cyclase: PhaeoP14_01564, PhaeoP14_03007, PhaeoP14_03072, PhaeoP14_03154, PhaeoP14_03160, PhaeoP14_03711.
  IDP <=> ITP. ATP + IDP <=> ADP + ITP (R00722, EC 2.7.4.6). Catalysed by nucleoside-diphosphate kinase: ndk.
  ITP => IMP. ITP + H2O <=> IMP + Diphosphate (R00720, EC 3.6.1.66). Catalysed by XTP/dITP diphosphohydrolase: rdgB; nucleoside triphosphate diphosphatase: mazG.
  ADP-ribose => D-Ribose 5-phosphate. ADP-ribose + H2O <=> AMP + D-Ribose 5-phosphate (R01054, EC 3.6.1.13, 3.6.1.-). Catalysed by ADP-ribose diphosphatase: PhaeoP14_01297.
  alpha-D-Ribose 1-phosphate <=> D-Ribose 5-phosphate (R01057, EC 5.4.2.2, 5.4.2.7). Catalysed by phosphopentomutase: deoB (PhaeoP14_01115); phosphomannomutase / phosphoglucomutase: algC (PhaeoP14_02220).
  XTP => Xanthosine 5'-phosphate. XTP + H2O <=> Xanthosine 5'-phosphate + Diphosphate (R02720, EC 3.6.1.66). Catalysed by XTP/dITP diphosphohydrolase: rdgB.
  dIDP <=> dITP. ATP + dIDP <=> ADP + dITP (R03530, EC 2.7.4.6). Catalysed by nucleoside-diphosphate kinase: ndk.
  dITP => 2'-Deoxyinosine 5'-phosphate. dITP + H2O <=> 2'-Deoxyinosine 5'-phosphate + Diphosphate (R03531, EC 3.6.1.66). Catalysed by XTP/dITP diphosphohydrolase: rdgB.
  2',3'-Cyclic AMP => 3'-AMP. 2',3'-Cyclic AMP + H2O <=> 3'-AMP (R03537, EC 3.1.4.16). Catalysed by 2',3'-cyclic-nucleotide 2'-phosphodiesterase / 3'-nucleotidase: cpdB1 (PhaeoP14_01696), cpdB2 (PhaeoP14_02793); 2',3'-cyclic-nucleotide 2'-phosphodiesterase: PhaeoP14_01992.
  3'-AMP => Adenosine. 3'-AMP + H2O <=> Adenosine + Orthophosphate (R01562, EC 3.1.3.6). Catalysed by 2',3'-cyclic-nucleotide 2'-phosphodiesterase / 3'-nucleotidase: cpdB1, cpdB2; 5'/3'-nucleotidase: surE.
  2',3'-Cyclic GMP => Guanosine 3'-phosphate. 2',3'-Cyclic GMP + H2O <=> Guanosine 3'-phosphate (R05135, EC 3.1.4.16). Catalysed by 2',3'-cyclic-nucleotide 2'-phosphodiesterase / 3'-nucleotidase: cpdB1, cpdB2; 2',3'-cyclic-nucleotide 2'-phosphodiesterase: PhaeoP14_01992.
  Guanosine 3'-phosphate => Guanosine. Guanosine 3'-phosphate + H2O <=> Guanosine + Orthophosphate (R02148, EC 3.1.3.6). Catalysed by 2',3'-cyclic-nucleotide 2'-phosphodiesterase / 3'-nucleotidase: cpdB1, cpdB2; 5'/3'-nucleotidase: surE.
  Sulfate => Adenylyl sulfate. ATP + Sulfate <=> Diphosphate + Adenylyl sulfate (R00529, EC 2.7.7.4). Catalysed by sulfate adenylyltransferase: PhaeoP14_02266.

## Modules complete in this genome
  De novo purine biosynthesis, PRPP + glutamine => IMP (M00048)
  Adenine ribonucleotide biosynthesis, IMP => ADP,ATP (M00049)
  Guanine ribonucleotide biosynthesis, IMP => GDP,GTP (M00050)
  PRPP biosynthesis, ribose-5P => PRPP (M00005)
  Guanine ribonucleotide degradation, GMP => Urate (M00959)
  Adenine ribonucleotide degradation, AMP => Urate (M00958)
